Fatty acid biosynthesis in Ehrlichia ruminantium str. Welgevonden

Class: Lipid metabolism. Proteins placed by automatic annotation (unreviewed entries).

Member: enoyl-[acyl-carrier-protein] reductase (NADH) (EC 1.3.1.9). Genes: fabI (ERWE_CDS_02920, A0A0H3M814)
  a 2,3-saturated acyl-[ACP] + NAD(+) = a (2E)-enoyl-[ACP] + NADH + H(+) [RHEA:10240]
Member: 3-oxoacyl-[acyl-carrier-protein] reductase (EC 1.1.1.100). Genes: fabG (ERWE_CDS_03960, A0A0H3LZR9)
  a (3R)-hydroxyacyl-[ACP] + NADP(+) = a 3-oxoacyl-[ACP] + NADPH + H(+) [RHEA:17397]
Member: beta-ketoacyl-[acyl-carrier-protein] synthase I (EC 2.3.1.41); beta-ketoacyl-[acyl-carrier-protein] synthase II (EC 2.3.1.179). Genes: fabF (ERWE_CDS_02170, A0A0H3LYT6)
  a fatty acyl-[ACP] + malonyl-[ACP] + H(+) = a 3-oxoacyl-[ACP] + holo-[ACP] + CO2 [RHEA:22836]
  (9Z)-hexadecenoyl-[ACP] + malonyl-[ACP] + H(+) = 3-oxo-(11Z)-octadecenoyl-[ACP] + holo-[ACP] + CO2 [RHEA:55040]
Other members. Genes: acpP (ERWE_CDS_02180, A0A0H3M5G0)
